Chromatin organisation > chromatin remodeling complexes > ATPase core components > SSO1653-like group > ERCC6 chromatin remodeling factor
Cyanidioschyzon merolae, MapMan bin assignment (Mercator4 X4, Ensembl Plants 39)

Identifier: 12.4.1.4.3
Parent bin: Chromatin organisation > chromatin remodeling complexes > ATPase core components > SSO1653-like group

Genes assigned to this bin (1):
- CYME_CMO092C (DNA repair and recombination protein RAD26)
